A KEGG organism pathway
Organism: Haliaeetus leucocephalus (bald eagle) (Eukaryotes > Animals > Birds > Accipitriformes)
Genes are placed on KEGG's reference pathway by orthology. The organism may not use every step.
Only part of this genome's gene assignments is listed here.

Interactions and regulation (reference wiring, genes placed by orthology):
  VWF group (VWF, THBS1, THBS2, COMP, THBS3, THBS4, LAMC1, LAMA2, LAMA1, FN1, COL1A2, COL1A1, COL2A1, COL4A4, COL4A3, COL4A6, COL4A5, COL4A1, COL4A2, COL6A1, COL6A2, COL6A3, COL9A1, COL9A3, COL9A2, LAMA5, LAMA3, LAMA4, LAMB2, LAMB3, LAMB4, LAMC2, LAMC3, CHAD, RELN, SPP1, VTN, TNC, TNR, TNN, IBSP, 104835479 [LAMB2]) activates the complex of ITGB1 group (ITGB1, ITGB3, ITGB4, ITGB5, ITGB6, ITGB8) + ITGA2B group (ITGA2B, ITGA1, ITGA2, ITGA3, ITGA4, ITGA6, ITGAV, ITGA7, ITGA8, ITGA9, ITGA10, ITGA11).
  FLNB/104835484 [FLNA] binds the complex of ITGB1 group + ITGA2B group.
  ZYX binds ACTN4/ACTN1 and ACTB/ACTG1/104834374 [ACTB_G1].
  ACTN4/ACTN1 binds the complex of ITGB1 group + ITGA2B group.
  EMP2 binds ITGB1 group.
  ITGB1 group binds CAV1/CAV2/CAV3 and PRKCA/PRKCB.
  ITGB1 group activates SRC and PTK2.
  CAV1/CAV2/CAV3 activates FYN.
  FYN activates SHC1 group (SHC1, SHC2, SHC3, SHC4) by phosphorylation.
  SHC1 group activates GRB2.
  GRB2 activates SOS1/SOS2.
  SOS1/SOS2 activates HRAS.
  HRAS activates PIK3CB group (PIK3CB, PIK3CA, PIK3CD, PIK3R2, PIK3R1, PIK3R3) and RAF1.
  PIK3CB group is linked to ILK, PDPK1, AKT3/AKT2/AKT1 and VAV3/VAV1/VAV2 via Phosphatidylinositol-3,4,5-trisphosphate.
  PDPK1 phosphorylates AKT3/AKT2/AKT1.
  AKT3/AKT2/AKT1 inhibits GSK3B by phosphorylation.
  GSK3B inhibits CTNNB1 by phosphorylation.
  CTNNB1 induces expression of CCND1/CCND2/CCND3.
  ILK binds PXN.
  ILK phosphorylates AKT3/AKT2/AKT1.
  PXN binds the complex of ITGB1 group + ITGA2B group, VCL and PARVB/PARVG/PARVA.
  PXN acts indirectly on ACTB/ACTG1/104834374 [ACTB_G1].
  PARVB/PARVG/PARVA binds the complex of ITGB1 group + ITGA2B group, ILK and ACTB/ACTG1/104834374 [ACTB_G1].
  VCL binds ACTN4/ACTN1, TLN1/TLN2 and ACTB/ACTG1/104834374 [ACTB_G1].
  TLN1/TLN2 binds the complex of ITGB1 group + ITGA2B group.
  VAV3/VAV1/VAV2 activates RAC1/RAC2/RAC3.
  RAC1/RAC2/RAC3 activates PAK1 group (PAK1, PAK2, PAK3, PAK4, PAK5, PAK6).
  RAC1/RAC2/RAC3 acts indirectly on MAPK8/MAPK10/MAPK9 (phosphorylation).
  RAC1/RAC2/RAC3 indirectly activates ACTB/ACTG1/104834374 [ACTB_G1].
  PAK1 group phosphorylates RAF1 and MAP2K1.
  PAK1 group inhibits MYLK group (MYLK, MYLK2, MYLK4, MYLK3, 104828009 [MYLK]) by phosphorylation.
  MYLK group activates MYL2 group (MYL2, MYL7, MYL9, MYL10) by phosphorylation.
  MYL2 group activates ACTB/ACTG1/104834374 [ACTB_G1].
  RAF1 phosphorylates MAP2K1.
  MAP2K1 phosphorylates MAPK1.
  MAPK1 phosphorylates BCL2.
  MAPK8/MAPK10/MAPK9 phosphorylates JUN.
  JUN induces expression of CCND1/CCND2/CCND3.
  PRKCA/PRKCB activates PTK2 by phosphorylation.
  PTK2 activates PIK3CB group and GRB2.
  PTK2 phosphorylates SRC, RASGRF1 and BCAR1.
  PTK2 activates SHC1 group and PXN by phosphorylation.
  PTK2 acts indirectly on CAPN2.
  RASGRF1 activates RHOA.
  RHOA activates ROCK1/ROCK2 and PIP5K1A/PIP5K1B/PIP5K1C.
  ROCK1/ROCK2 phosphorylates MYL2 group.
  ROCK1/ROCK2 inhibits PPP1CA group (PPP1CA, PPP1CB, PPP1CC, PPP1R12A, PPP1R12B) by phosphorylation.
  PPP1CA group inhibits MYL2 group by dephosphorylation.
  PIP5K1A/PIP5K1B/PIP5K1C is linked to VCL and ACTB/ACTG1/104834374 [ACTB_G1] via 1-Phosphatidyl-D-myo-inositol 4,5-bisphosphate.
  SRC phosphorylates ARHGAP35/ARHGAP5.
  ARHGAP35/ARHGAP5 inhibits RHOA.
  CAPN2 inhibits TLN1/TLN2.
  BCAR1 activates CRK/CRKL.
  CRK/CRKL activates DOCK1, RAPGEF1 and PXN.
  RAPGEF1 activates RAP1A/RAP1B.
  RAP1A/RAP1B activates MAPK8/MAPK10/MAPK9 and BRAF.
  BRAF phosphorylates MAP2K1.
  DOCK1 activates RAC1/RAC2/RAC3.
  PTEN inhibits PTK2 by dephosphorylation.
  PTEN inhibits Phosphatidylinositol-3,4,5-trisphosphate by dephosphorylation.
  Phosphatidylinositol-3,4,5-trisphosphate activates ILK, PDPK1 and AKT3/AKT2/AKT1.
  CDC42 activates PAK1 group.
  CDC42 indirectly activates ACTB/ACTG1/104834374 [ACTB_G1] and RAC1/RAC2/RAC3.
  EGF group (EGF, PDGFA, PDGFB, VEGFA, PGF, VEGFC, VEGFD, PDGFD, PDGFC, IGF1, HGF) activates EGFR group (EGFR, PDGFRA, ERBB2, IGF1R, PDGFRB, FLT1, FLT4, KDR, MET, 104832724 [FLT1]).
  EGFR group activates SHC1 group, PTK2 and PIK3CB group.
  EMP1 binds EGFR group.

Genes:
  PIP5K1A (104830519): 1-phosphatidylinositol-4-phosphate 5-kinase [K00889; EC 2.7.1.68]
  PIP5K1B (104832420): 1-phosphatidylinositol-4-phosphate 5-kinase [K00889; EC 2.7.1.68]
  PIP5K1C (104839737): 1-phosphatidylinositol-4-phosphate 5-kinase [K00889; EC 2.7.1.68]
  104828009: myosin light chain kinase, smooth muscle-like [K00907; EC 2.7.11.18]
  MYLK (104832594): myosin light chain kinase, smooth muscle [K00907; EC 2.7.11.18]
  MYLK2 (104833169): myosin light chain kinase 2, skeletal\/cardiac muscle [K00907; EC 2.7.11.18]
  MYLK4 (104835366): myosin light chain kinase family member 4 [K00907; EC 2.7.11.18]
  MYLK3 (104842598): myosin light chain kinase 3 isoform X1 [K00907; EC 2.7.11.18]
  PIK3CB (104832206): phosphatidylinositol-4,5-bisphosphate 3-kinase catalytic subunit alpha/beta/delta [K00922; EC 2.7.1.153]
  PIK3CA (104835107): phosphatidylinositol-4,5-bisphosphate 3-kinase catalytic subunit alpha/beta/delta [K00922; EC 2.7.1.153]
  PIK3CD (104837915): phosphatidylinositol-4,5-bisphosphate 3-kinase catalytic subunit alpha/beta/delta [K00922; EC 2.7.1.153]
  PTEN (104830792): phosphatidylinositol-3,4,5-trisphosphate 3-phosphatase and dual-specificity protein phosphatase PTEN [K01110; EC 3.1.3.16, 3.1.3.48, 3.1.3.67]
  CTNNB1 (104831405): catenin beta 1 [K02105]
  BCL2 (104843196): apoptosis regulator Bcl-2 [K02161]
  PIK3R2 (104828487): phosphoinositide-3-kinase regulatory subunit alpha/beta/delta [K02649]
  PIK3R1 (104839910): phosphoinositide-3-kinase regulatory subunit alpha/beta/delta [K02649]
  PIK3R3 (104841050): phosphoinositide-3-kinase regulatory subunit alpha/beta/delta [K02649]
  PRKCA (104838714): protein kinase C alpha type [K02677; EC 2.7.11.13]
  HRAS (104828686): GTPase HRas [K02833]
  GSK3B (104831713): glycogen synthase kinase-3 beta isoform X1 [K03083; EC 2.7.11.26]
  SOS1 (104828637): son of sevenless [K03099]
  SOS2 (104839461): son of sevenless [K03099]
  CAPN2 (104838213): calpain-2 [K03853; EC 3.4.22.53]
  VWF (104836638): von Willebrand factor [K03900]
  RASGRF1 (104834644): Ras-specific guanine nucleotide-releasing factor 1 [K04349]
  RAP1A (104838887): Ras-related protein Rap-1A [K04353]
  EGF (104843353): epidermal growth factor [K04357]
  PDGFA (104833534): platelet-derived growth factor subunit A isoform X1 [K04359]
  EGFR (104840682): epidermal growth factor receptor [K04361; EC 2.7.10.1]
  PDGFRA (104836128): platelet-derived growth factor receptor alpha [K04363; EC 2.7.10.1]
  GRB2 (104839170): growth factor receptor-bound protein 2 [K04364]
  BRAF (104830972): serine\/threonine-protein kinase B-raf isoform X1 [K04365; EC 2.7.11.1]
  RAF1 (104842226): RAF proto-oncogene serine\/threonine-protein kinase isoform X1 [K04366; EC 2.7.11.1]
  MAP2K1 (104834611): dual specificity mitogen-activated protein kinase kinase 1 [K04368; EC 2.7.12.2]
  MAPK1 (104840603): mitogen-activated protein kinase 1 [K04371; EC 2.7.11.24]
  RAC1 (104833513): Ras-related C3 botulinum toxin substrate 1 [K04392]
  CDC42 (104837807): cell division control protein 42 [K04393]
  PAK1 (104837460): LOW QUALITY PROTEIN: serine\/threonine-protein kinase PAK 1 [K04409; EC 2.7.11.1]
  PAK2 (104827882): serine\/threonine-protein kinase PAK 2 [K04410; EC 2.7.11.1]
  104835484: filamin-A [K04437]
  CRK (104835560): C-crk adapter molecule crk [K04438]
  CRKL (104836650): C-crk adapter molecule crk [K04438]
  MAPK8 (104829319): mitogen-activated protein kinase 8 isoform X1 [K04440; EC 2.7.11.24]
  MAPK10 (104829902): mitogen-activated protein kinase 10 isoform X1 [K04440; EC 2.7.11.24]
  MAPK9 (104838882): mitogen-activated protein kinase 9 isoform X1 [K04440; EC 2.7.11.24]
  JUN (104840987): transcription factor AP-1 isoform X1 [K04448]
  AKT3 (104828714): RAC-gamma serine\/threonine-protein kinase isoform X1 [K04456; EC 2.7.11.1]
  AKT2 (104831072): RAC-beta serine\/threonine-protein kinase isoform X1 [K04456; EC 2.7.11.1]
  AKT1 (104842044): RAC-alpha serine\/threonine-protein kinase [K04456; EC 2.7.11.1]
  CCND1 (104829446): G1/S-specific cyclin-D1 [K04503]
  RHOA (104835011): Ras homolog gene family, member A [K04513]
  ROCK1 (104836007): rho-associated protein kinase 1 [K04514; EC 2.7.11.39]
  THBS2 (104828779): thrombospondin-2 [K04659]
  COMP (104829140): cartilage oligomeric matrix protein [K04659]
  THBS3 (104829712): thrombospondin-3 [K04659]
  THBS4 (104839955): thrombospondin-4 [K04659]
  XIAP (104832679): E3 ubiquitin-protein ligase XIAP [K04725; EC 2.3.2.27]
  ERBB2 (104843013): receptor tyrosine-protein kinase erbB-2 [K05083; EC 2.7.10.1]
  IGF1R (104834576): insulin-like growth factor 1 receptor isoform X1 [K05087; EC 2.7.10.1]
  PDGFRB (104838898): platelet-derived growth factor receptor beta [K05089; EC 2.7.10.1]
  104832724: vascular endothelial growth factor receptor kdr-like [K05096; EC 2.7.10.1]
  FLT1 (104834974): vascular endothelial growth factor receptor 1 isoform X1 [K05096; EC 2.7.10.1]
  FLT4 (104838892): vascular endothelial growth factor receptor 3 isoform X1 [K05097; EC 2.7.10.1]
  KDR (104836173): vascular endothelial growth factor receptor 2 [K05098; EC 2.7.10.1]
  MET (104835818): hepatocyte growth factor receptor isoform X1 [K05099; EC 2.7.10.1]
  VEGFA (104840366): vascular endothelial growth factor A [K05448]
  VEGFC (104833366): vascular endothelial growth factor C/D [K05449]
  VEGFD (104840549): vascular endothelial growth factor C/D [K05449]
  PDGFD (104828445): platelet derived growth factor C/D [K05450]
  PDGFC (104843371): platelet derived growth factor C/D [K05450]
  IGF1 (104831000): insulin-like growth factor 1 [K05459]
  HGF (104840279): hepatocyte growth factor [K05460]
  LAMC1 (104840007): laminin, gamma 1 [K05635]
  LAMA2 (104836431): laminin, alpha 1/2 [K05637]
  LAMA1 (104842486): laminin, alpha 1/2 [K05637]
  ACTB (104833580): actin, cytoplasmic 1 [K05692]
  104834374: actin, cytoplasmic type 5 [K05692]
  ACTG1 (104838684): actin, cytoplasmic 2 [K05692]
  ACTN4 (104831064): actinin alpha 1/4 [K05699]
  ACTN1 (104835915): actinin alpha 1/4 [K05699]
  VCL (104831908): vinculin [K05700]
  FYN (104828171): tyrosine-protein kinase Fyn [K05703; EC 2.7.10.2]
  SRC (104842018): proto-oncogene tyrosine-protein kinase Src isoform X1 [K05704; EC 2.7.10.2]
  FN1 (104841534): fibronectin isoform X1 [K05717]
  ITGB1 (104828960): integrin beta 1 [K05719]
  PTK2 (104842104): focal adhesion kinase 1 isoform X1 [K05725; EC 2.7.10.2]
  BCAR1 (104842161): breast cancer anti-estrogen resistance 1 [K05726]
  VAV3 (104829292): guanine nucleotide exchange factor VAV [K05730]
  VAV1 (104832626): guanine nucleotide exchange factor VAV [K05730]
  VAV2 (104833859): guanine nucleotide exchange factor VAV [K05730]
  ARHGAP35 (104831524): glucocorticoid receptor DNA-binding factor 1 [K05732]
  PAK3 (104832701): serine\/threonine-protein kinase PAK 3 isoform X1 [K05733; EC 2.7.11.1]
  PAK4 (104831065): serine\/threonine-protein kinase PAK 4 [K05734; EC 2.7.11.1]
  PAK6 (104829830): serine\/threonine-protein kinase PAK 6 isoform X1 [K05735; EC 2.7.11.1]
  PAK5 (104836306): serine\/threonine-protein kinase PAK 7 [K05736; EC 2.7.11.1]
  PXN (104836165): paxillin [K05760]
  COL1A2 (104833368): collagen alpha-2(I) chain [K06236]
  COL1A1 (104842845): collagen alpha-1(I) chain [K06236]
  COL4A4 (104832291): collagen alpha-4(IV) chain [K06237]
  COL4A3 (104832292): collagen alpha-3(IV) chain [K06237]
  COL4A6 (104832783): collagen alpha-6(IV) chain [K06237]
  COL4A5 (104832784): collagen alpha-5(IV) chain [K06237]
  COL4A1 (104836953): collagen alpha-1(IV) chain [K06237]
  COL4A2 (104836954): collagen alpha-2(IV) chain [K06237]
  COL6A1 (104831420): collagen alpha-1(VI) chain [K06238]
  COL6A2 (104831421): collagen alpha-2(VI) chain [K06238]
  COL6A3 (104838253): collagen alpha-3(VI) chain [K06238]
  LAMA5 (104833193): laminin, alpha 3/5 [K06240]
  LAMA3 (104836059): laminin, alpha 3/5 [K06240]
  LAMA4 (104828173): laminin, alpha 4 [K06241]
  LAMB2 (104835469): laminin, beta 2 [K06243]
  104835479: laminin, beta 2 [K06243]
  LAMB3 (104838970): laminin, beta 3 [K06244]
  LAMB4 (104840263): laminin, beta 4 [K06245]
  LAMC2 (104840008): laminin, gamma 2 [K06246]
  LAMC3 (104833901): laminin, gamma 3 [K06247]
  CHAD (104839145): chondroadherin [K06248]
  RELN (104840273): reelin [K06249; EC 3.4.21.-]
  SPP1 (104833263): secreted phosphoprotein 1 [K06250]
  VTN (104835580): vitronectin [K06251]
  TNC (104833962): tenascin [K06252]
  TNR (104839995): tenascin-R isoform X1 [K06252]
  TNN (104840050): LOW QUALITY PROTEIN: tenascin-N [K06252]
  IBSP (104833267): integrin binding sialoprotein [K06253]
  PPP1CA (104833298): serine/threonine-protein phosphatase PP1 catalytic subunit [K06269; EC 3.1.3.16]
  PPP1CB (104837406): serine/threonine-protein phosphatase PP1 catalytic subunit [K06269; EC 3.1.3.16]
  PPP1CC (104840870): serine/threonine-protein phosphatase PP1 catalytic subunit [K06269; EC 3.1.3.16]
  PPP1R12A (104828256): protein phosphatase 1 regulatory subunit 12A [K06270]
  TLN1 (104829607): talin [K06271]
  TLN2 (104834429): talin [K06271]
  ILK (104837527): integrin-linked protein kinase isoform X1 [K06272; EC 2.7.11.1]
  ZYX (104831789): zyxin [K06273]
  PARVB (104829387): parvin [K06275]
  PARVG (104829388): parvin [K06275]
  PARVA (104829497): parvin [K06275]
  PDPK1 (104833677): 3-phosphoinositide-dependent protein kinase 1 isoform X1 [K06276; EC 2.7.11.1]
  RAPGEF1 (104833890): Rap guanine nucleotide exchange factor 1 [K06277]
  CAV1 (104835868): caveolin 1 [K06278]
  SHC1 (104829653): SHC-transforming protein 1 [K06279]
  ITGA2B (104827960): integrin alpha 2B [K06476]
  ITGA1 (104829354): integrin alpha 1 [K06480]
  ITGA2 (104829358): integrin alpha 2 [K06481]
  ITGA3 (104842983): integrin alpha 3 [K06482]
  ITGA4 (104832881): integrin alpha 4 [K06483]
  ITGA6 (104831266): integrin alpha 6 [K06485]
  ITGAV (104841535): integrin alpha V [K06487]
  ITGB3 (104827973): integrin beta 3 [K06493]
  ITGB4 (104839272): integrin beta 4 [K06525]
  ITGA7 (104830332): integrin alpha 7 [K06583]
  ITGA8 (104828778): integrin alpha 8 [K06584]
  ITGA9 (104840685): integrin alpha 9 [K06585]
  ITGA10 (104830578): integrin alpha 10 [K06586]
  ITGA11 (104834624): integrin alpha 11 [K06587]
  ITGB5 (104832634): integrin beta 5 [K06588]
  ITGB6 (104831903): integrin beta 6 [K06589]
  ITGB8 (104838080): integrin beta 8 [K06591]
  RAP1B (104828219): Ras-related protein Rap-1B [K07836]
  RAC2 (104842812): Ras-related C3 botulinum toxin substrate 2 [K07860]
  RAC3 (104832123): Ras-related C3 botulinum toxin substrate 3 [K07861]
  COL9A1 (104830689): collagen type IX alpha [K08131]
  COL9A3 (104833038): collagen type IX alpha [K08131]
  COL9A2 (104837276): collagen type IX alpha [K08131]
  CCND2 (104836645): G1/S-specific cyclin-D2 [K10151]
  CCND3 (104842404): G1/S-specific cyclin-D3 [K10152]
  MYL2 (104840869): myosin regulatory light chain 2 [K10351]
  PPP1R12B (104842297): protein phosphatase 1 regulatory subunit 12B [K12329]
  MYL7 (104828926): myosin regulatory light chain 7 [K12754]
  MYL9 (104829963): myosin regulatory light chain 9 [K12755]
  MYL10 (104835511): myosin regulatory light chain 10 [K12756]
  CAV2 (104835869): caveolin 2 [K12958]
  CAV3 (104833579): caveolin 3 [K12959]
  DOCK1 (104840763): dedicator of cytokinesis protein 1 [K13708]
  ARHGAP5 (104835968): Rho GTPase-activating protein 5 [K13709]
  BIRC2 (104838455): baculoviral IAP repeat-containing protein 2/3 [K16060]
  THBS1 (104835981): thrombospondin-1 [K16857]
  PGF (104841952): placenta growth factor [K16859]
  PDGFB (104830849): platelet-derived growth factor subunit B [K17386]
  ROCK2 (104831236): rho-associated protein kinase 2 isoform X1 [K17388; EC 2.7.11.39]
  SHC2 (104829150): SHC-transforming protein 2 [K17447]
  SHC3 (104832480): SHC-transforming protein 3 [K17448]
  SHC4 (104834500): SHC-transforming protein 4 [K17449]
  PRKCB (104833745): protein kinase C beta type [K19662; EC 2.7.11.13]
  COL2A1 (104830326): collagen alpha-1(II) chain [K19719]
  EMP1 (104830729): epithelial membrane protein 1 [K26255]
  EMP2 (104838609): epithelial membrane protein 2 [K26256]
  FLNB (104834671): filamin-B [K27392]

Name of this pathway: Focal adhesion - Haliaeetus leucocephalus (bald eagle)
KEGG pathway hle04510
Class: Cellular Processes > Cellular community - eukaryotes

Cell-matrix adhesions play essential roles in important biological processes including cell motility, cell proliferation, cell differentiation, regulation of gene expression and cell survival. At the cell-extracellular matrix contact points, specialized structures are formed and termed focal adhesions, where bundles of actin filaments are anchored to transmembrane receptors of the integrin family through a multi-molecular complex of junctional plaque proteins. Some of the constituents of focal adhesions participate in the structural link between membrane receptors and the actin cytoskeleton, while others are signalling molecules, including different protein kinases and phosphatases, their substrates, and various adapter proteins. Integrin signaling is dependent upon the non-receptor tyrosine kinase activities of the FAK and src proteins as well as the adaptor protein functions of FAK, src and Shc to initiate downstream signaling events. These signalling events culminate in reorganization of the actin cytoskeleton; a prerequisite for changes in cell shape and motility, and gene expression. Similar morphological alterations and modulation of gene expression are initiated by the binding of growth factors to their respective receptors, emphasizing the considerable crosstalk between adhesion- and growth factor-mediated signalling.
